Organism: Homo sapiens

Components:
- CYP24A1 (1,25-dihydroxyvitamin D(3) 24-hydroxylase, mitochondrial, UniProt Q07973)
- SUSD4 (Sushi domain-containing protein 4, UniProt Q5VX71)
- HSD17B8 ((3R)-3-hydroxyacyl-CoA dehydrogenase, UniProt Q92506)
- MOCOS (Molybdenum cofactor sulfurase, UniProt Q96EN8)

hu.MAP: huMAP3_07729.1
Evidence: machine learning method evidence used in automatic assertion (ECO:0008004)

Complex: Predicted complex CYP24A1-HSD17B8-MOCOS-SUSD4
Complex Portal accession: CPX-14701